Organism: Setaria viridis
Source: MapMan bin assignment (PLAZA 5.0)

Subgroup 1 (2):
Sevir.1G153800, LOC117854496

E1 (1):
LOC117833458

E2 (1):
LOC117837584

E3 (1):
- LOC117848293 (E3 UFM1-protein ligase 1 homolog)

MapMan bin: Protein homeostasis > ubiquitin-proteasome system > ubiquitin-fold protein conjugation > UFM conjugation
Identifier: 19.2.2.6
Parent bin: Protein homeostasis > ubiquitin-proteasome system > ubiquitin-fold protein conjugation
Child terms with annotated genes: Protein homeostasis > ubiquitin-proteasome system > ubiquitin-fold protein conjugation > UFM conjugation > ubiquitin-fold protein (UFM) (2); Protein homeostasis > ubiquitin-proteasome system > ubiquitin-fold protein conjugation > UFM conjugation > UFM-activating E1 protein (1); Protein homeostasis > ubiquitin-proteasome system > ubiquitin-fold protein conjugation > UFM conjugation > UFM-conjugation E2 protein (1); Protein homeostasis > ubiquitin-proteasome system > ubiquitin-fold protein conjugation > UFM conjugation > UFM-ligase E3 protein (1)
